Organism: Linderina pennispora. Proteins placed by automatic annotation (unreviewed entries).

Sub-pathway: AMP from IMP
Step 1 of 2: adenylosuccinate synthase (EC 6.3.4.4). Genes: DL89DRAFT_242881 (A0A1Y1WLT4)
  IMP + L-aspartate + GTP = N(6)-(1,2-dicarboxyethyl)-AMP + GDP + phosphate + 2 H(+) [RHEA:15753]

Pathway: AMP biosynthesis via de novo pathway (purine metabolism) in Linderina pennispora.
